A KEGG organism pathway
Organism: Cyclonatronum proteinivorum (Prokaryotes > Bacteria > Balneolota > Cyclonatronum)
The steps and any description are KEGG's general ones. This genome's genes are matched to them by orthology.

Reaction sequence 1 (genes listed for only part of it):
1) Geranylgeranyl diphosphate => Prephytoene diphosphate. 2 Geranylgeranyl diphosphate <=> Diphosphate + Prephytoene diphosphate (R02065, EC 2.5.1.32). Catalysed by 15-cis-phytoene synthase: CYPRO_2099.
2) Prephytoene diphosphate => 15-cis-Phytoene. Prephytoene diphosphate <=> Diphosphate + 15-cis-Phytoene (R04218, EC 2.5.1.32). Catalysed by 15-cis-phytoene synthase: CYPRO_2099.
3) 15-cis-Phytoene => 15,9'-dicis-Phytofluene. Reaction R09653. No gene is listed for this step.
4) 15,9'-dicis-Phytofluene => 9,15,9'-tricis-zeta-Carotene. Reaction R09654. No gene is listed for this step.
5) 9,15,9'-tricis-zeta-Carotene => 9,9'-dicis-zeta-Carotene. Reaction R09655. No gene is listed for this step.
6) 9,9'-dicis-zeta-Carotene => 7,9,9'-tricis-Neurosporene. Reaction R09656. No gene is listed for this step.
7) 7,9,9'-tricis-Neurosporene => 7,9,7',9'-tetracis-Lycopene. Reaction R09658. No gene is listed for this step.
8) 7,9,7',9'-tetracis-Lycopene => Lycopene. Reaction R07512. No gene is listed for this step.
9) From the product of step 2: 15-cis-Phytoene => all-trans-Phytofluene. 15-cis-Phytoene + Acceptor <=> all-trans-Phytofluene + Reduced acceptor (R09692, EC 1.3.99.28, 1.3.99.29, 1.3.99.31). Catalysed by phytoene desaturase: CYPRO_1028.
10) all-trans-Phytofluene => all-trans-zeta-Carotene. all-trans-Phytofluene + Acceptor <=> all-trans-zeta-Carotene + Reduced acceptor (R04787, EC 1.3.99.28, 1.3.99.29, 1.3.99.31). Catalysed by phytoene desaturase: CYPRO_1028.
11) all-trans-zeta-Carotene => all-trans-Neurosporene. all-trans-zeta-Carotene + Reduced acceptor + Oxygen <=> all-trans-Neurosporene + 2 H2O + Acceptor (R04798, EC 1.3.99.26, 1.3.99.28, 1.3.99.31). Catalysed by phytoene desaturase: CYPRO_1028.
12) all-trans-Neurosporene => Lycopene. all-trans-Neurosporene + Reduced acceptor + Oxygen <=> Lycopene + Acceptor + 2 H2O (R04800, EC 1.3.99.26, 1.3.99.31). Catalysed by phytoene desaturase: CYPRO_1028.

Reaction sequence 2 (genes listed for only part of it):
1) Lycopene <=> gamma-Carotene (R05341, EC 5.5.1.19). Catalysed by lycopene beta-cyclase: CYPRO_0402, CYPRO_2828.
2) gamma-Carotene <=> beta-Carotene (R03824, EC 5.5.1.19). Catalysed by lycopene beta-cyclase: CYPRO_0402, CYPRO_2828.
3) beta-Carotene => beta-Cryptoxanthin. Reaction R07558. No gene is listed for this step.
4) beta-Cryptoxanthin => Zeaxanthin. Reaction R07559. No gene is listed for this step.

Further reactions:
* Lycopene => 1-Hydroxy-1,2-dihydrolycopene. Lycopene + H2O <=> 1-Hydroxy-1,2-dihydrolycopene (R07519, EC 4.2.1.131). Catalysed by carotenoid 1,2-hydratase: CYPRO_1942.
* Anhydrorhodovibrin => Rhodovibrin. Anhydrorhodovibrin + H2O <=> Rhodovibrin (R07522, EC 4.2.1.131). Catalysed by carotenoid 1,2-hydratase: CYPRO_1942.
* 4,4'-Diaponeurosporen-4-al => 4,4'-Diaponeurosporenic acid. 4,4'-Diaponeurosporen-4-al + Reduced acceptor + Oxygen <=> 4,4'-Diaponeurosporenic acid + Acceptor + H2O (R09728, EC 1.2.99.-). Catalysed by diapolycopene oxygenase: CYPRO_2658.
* gamma-Carotene => 1'-Hydroxy-gamma-carotene. gamma-Carotene + H2O <=> 1'-Hydroxy-gamma-carotene (R07516, EC 4.2.1.131). Catalysed by carotenoid 1,2-hydratase: CYPRO_1942.
* delta-Carotene <=> alpha-Carotene (R06962, EC 5.5.1.19). Catalysed by lycopene beta-cyclase: CYPRO_0402, CYPRO_2828.
* Prephytoene diphosphate => 15-cis-Phytoene. Prephytoene diphosphate <=> all-trans-Phytoene + Diphosphate (R07270, EC 2.5.1.32). Catalysed by 15-cis-phytoene synthase: CYPRO_2099.
* all-trans-Neurosporene <=> beta-Zeacarotene (R04801, EC 5.5.1.19). Catalysed by lycopene beta-cyclase: CYPRO_0402, CYPRO_2828.
* beta-Zeacarotene <=> 7,8-Dihydro-beta-carotene (R07856, EC 5.5.1.19). Catalysed by lycopene beta-cyclase: CYPRO_0402, CYPRO_2828.
* all-trans-Neurosporene => Chloroxanthin. all-trans-Neurosporene + H2O <=> Chloroxanthin (R07532, EC 4.2.1.131). Catalysed by carotenoid 1,2-hydratase: CYPRO_1942.
* Spheroidene => Hydroxyspheroidene. Spheroidene + H2O <=> Hydroxyspheroidene (R07536, EC 4.2.1.131). Catalysed by carotenoid 1,2-hydratase: CYPRO_1942.
* Spheroidenone => Hydroxyspheroidenone. Spheroidenone + H2O <=> Hydroxyspheroidenone (R07539, EC 4.2.1.131). Catalysed by carotenoid 1,2-hydratase: CYPRO_1942.
* 3,4-Dihydroanhydrorhodovibrin => 3',4'-Dihydrorhodovibrin. 3,4-Dihydroanhydrorhodovibrin + H2O <=> 3',4'-Dihydrorhodovibrin (R07528, EC 4.2.1.131). Catalysed by carotenoid 1,2-hydratase: CYPRO_1942.
* 4,4'-Diaponeurosporene => 4,4'-Diaponeurosporenic acid. 4,4'-Diaponeurosporene + 3 Reduced acceptor + 3 Oxygen <=> 4,4'-Diaponeurosporenic acid + 3 Acceptor + 4 H2O (R07654). Catalysed by diapolycopene oxygenase: CYPRO_2658.
* 4,4'-Diapolycopene => 4,4'-Diapolycopenedial. 4,4'-Diapolycopene + 4 Reduced acceptor + 4 Oxygen <=> 4,4'-Diapolycopenedial + 4 Acceptor + 6 H2O (R09671, EC 1.14.99.44). Catalysed by diapolycopene oxygenase: CYPRO_2658.
* Chlorobactene => Hydroxychlorobactene. Chlorobactene + H2O <=> Hydroxychlorobactene (R07543, EC 4.2.1.131). Catalysed by carotenoid 1,2-hydratase: CYPRO_1942.

This pathway is Carotenoid biosynthesis - Cyclonatronum proteinivorum.
KEGG pathway cprv00906
Class: Metabolism > Metabolism of terpenoids and polyketides

Modules complete in this genome:
* Lycopene biosynthesis, geranylgeranyl-PP => lycopene (M00097)
